KDO(2)-lipid A biosynthesis in Helicobacter magdeburgensis

Class: Glycolipid biosynthesis. Proteins placed by automatic annotation (unreviewed entries).

Other members. Genes: acpP (LS74_006690, A0A4U8SYK9)
